Pathway: Glycerophospholipid metabolism - Chryseobacterium carnipullorum
KEGG pathway ccau00564
Organism: Chryseobacterium carnipullorum (Prokaryotes > Bacteria > Bacteroidota > Chryseobacterium)
Projected from a reference pathway through KEGG orthologs, so not all of it need apply to this organism.
Class: Metabolism > Lipid metabolism

Phosphatidylethanolamine (PE) biosynthesis, PA => PS => PE (module M00093, complete in this genome):
Step 1: Phosphatidate => CDP-diacylglycerol. CTP + Phosphatidate <=> Diphosphate + CDP-diacylglycerol (R01799, EC 2.7.7.41). Catalysed by phosphatidate cytidylyltransferase: EG346_04905, EG346_10235.
Step 2: CDP-diacylglycerol => Phosphatidylserine. CDP-diacylglycerol + L-Serine <=> CMP + Phosphatidylserine (R01800, EC 2.7.8.8). Catalysed by CDP-diacylglycerol---serine O-phosphatidyltransferase: EG346_11295.
Step 3: Phosphatidylserine => Phosphatidylethanolamine. Phosphatidylserine <=> Phosphatidylethanolamine + CO2 (R02055, EC 4.1.1.65). Catalysed by phosphatidylserine decarboxylase: EG346_04900.

Further reactions:
Phosphatidylcholine => Choline phosphate + 1,2-Diacyl-sn-glycerol. Phosphatidylcholine + H2O <=> 1,2-Diacyl-sn-glycerol + Choline phosphate (R01312, EC 3.1.4.3). Catalysed by phospholipase C: EG346_08535.
sn-Glycero-3-phosphocholine => sn-Glycerol 3-phosphate + Choline. sn-Glycero-3-phosphocholine + H2O <=> Choline + sn-Glycerol 3-phosphate (R01030, EC 3.1.4.46). Catalysed by glycerophosphoryl diester phosphodiesterase: EG346_00285, EG346_19475.
sn-Glycerol 3-phosphate <=> Glycerone phosphate. sn-Glycerol 3-phosphate + NAD+ <=> Glycerone phosphate + NADH + H+ (R00842, EC 1.1.1.94). Catalysed by glycerol-3-phosphate dehydrogenase (NAD(P)+): EG346_01585.
1-Acyl-sn-glycerol 3-phosphate => Phosphatidate. Phosphatidate + CoA <=> 1-Acyl-sn-glycerol 3-phosphate + Acyl-CoA (R02241, EC 2.3.1.51). Catalysed by 1-acyl-sn-glycerol-3-phosphate acyltransferase: EG346_02935.
sn-Glycerol 3-phosphate <=> Glycerone phosphate. sn-Glycerol 3-phosphate + NADP+ <=> Glycerone phosphate + NADPH + H+ (R00844, EC 1.1.1.94). Catalysed by glycerol-3-phosphate dehydrogenase (NAD(P)+): EG346_01585.
sn-Glycerol 3-phosphate <=> Glycerone phosphate. sn-Glycerol 3-phosphate + FAD <=> Glycerone phosphate + FADH2 (R00848, EC 1.1.5.3). Catalysed by glycerol-3-phosphate dehydrogenase: EG346_03925.
sn-Glycerol 3-phosphate => CDP-glycerol. CTP + sn-Glycerol 3-phosphate <=> Diphosphate + CDP-glycerol (R00856, EC 2.7.7.39). Catalysed by glycerol-3-phosphate cytidylyltransferase: EG346_22360.
Phosphatidylethanolamine => Ethanolamine phosphate + 1,2-Diacyl-sn-glycerol. Phosphatidylethanolamine + H2O <=> 1,2-Diacyl-sn-glycerol + Ethanolamine phosphate (R02052, EC 3.1.4.3). Catalysed by phospholipase C: EG346_08535.
sn-Glycero-3-phosphoethanolamine => Ethanolamine + sn-Glycerol 3-phosphate. sn-Glycero-3-phosphoethanolamine + H2O <=> Ethanolamine + sn-Glycerol 3-phosphate (R01470, EC 3.1.4.46). Catalysed by glycerophosphoryl diester phosphodiesterase: EG346_00285, EG346_19475.
CDP-diacylglycerol => Phosphatidylglycerophosphate. CDP-diacylglycerol + sn-Glycerol 3-phosphate <=> CMP + Phosphatidylglycerophosphate (R01801, EC 2.7.8.5). Catalysed by CDP-diacylglycerol---glycerol-3-phosphate 3-phosphatidyltransferase: EG346_11655.
Phosphatidylglycerophosphate => Phosphatidylglycerol. Phosphatidylglycerophosphate + H2O <=> Phosphatidylglycerol + Orthophosphate (R02029, EC 3.1.3.27). Catalysed by phosphatidylglycerophosphatase C: EG346_00095.
Phosphatidylglycerol => 1,2-Diacyl-sn-glycerol + 1,2-Diacyl-sn-glycerol. Phosphatidylglycerol + H2O <=> 1,2-Diacyl-sn-glycerol + sn-Glycerol 3-phosphate (R02027, EC 3.1.4.3). Catalysed by phospholipase C: EG346_08535.
Phosphatidylglycerol => Cardiolipin. 2 Phosphatidylglycerol <=> Cardiolipin + Glycerol (R07390, EC 2.7.8.-). Catalysed by cardiolipin synthase A/B: cls (EG346_17565).

Modules complete in this genome:
Phosphatidylethanolamine (PE) biosynthesis, PA => PS => PE (M00093)
